Organism: Malus domestica. PlantSEED functional roles with their genes and reactions; genes were assigned by protein similarity to curated Arabidopsis enzymes.

Carbonic anhydrase (EC 4.2.1.1)
  genes: MDP0000234942, MDP0000237830, MDP0000262919, MDP0000139181, MDP0000156226, MDP0000245635, MDP0000215729, MDP0000166668, MDP0000174260, MDP0000399491, MDP0000177116
  H+ + H2CO3 <=> H2O + CO2
Apyrase, ATP-diphosphatase (EC 3.6.1.5)
  genes: MDP0000321700, MDP0000186815
  H2O + CDP => Phosphate + CMP + H+
  H2O + TTP => Phosphate + H+ + dTDP
  H2O + CTP => Phosphate + H+ + CDP
  H2O + UTP => Phosphate + UDP + H+
  H2O + UDP => Phosphate + H+ + UMP
  H2O + dTDP => Phosphate + H+ + dTMP
Uridine monophosphate/cytidine monophosphate kinase (EC 2.7.4.14)
  genes: MDP0000370271, MDP0000182061, MDP0000240174, MDP0000320846, MDP0000294635
  ATP + UMP <=> ADP + UDP
  ATP + CMP <=> ADP + CDP
Nucleoside diphosphate kinase (EC 2.7.4.6)
  genes: MDP0000322880, MDP0000259403, MDP0000258655, MDP0000776953, MDP0000653359, MDP0000628197, MDP0000530424, MDP0000207763, MDP0000263172
  ATP + dCDP <=> ADP + dCTP
  ATP + dTDP <=> ADP + TTP
  ATP + GDP <=> ADP + GTP
  ATP + dUDP <=> ADP + dUTP
  ATP + CDP <=> ADP + CTP
  ATP + UDP <=> ADP + UTP
  ATP + dADP <=> ADP + dATP
  ATP + dGDP <=> ADP + dGTP
5'-nucleotidase (EC 3.1.3.5)
  genes: MDP0000128061, MDP0000298546, MDP0000317104, MDP0000307548, MDP0000264959
  H2O + Nicotinamide ribonucleotide <=> Phosphate + N-Ribosylnicotinamide
  H2O + CMP => Phosphate + Cytidine
  H2O + UMP => Phosphate + Uridine
Carbamoyl-phosphate synthase large chain (EC 6.3.5.5)
  genes: MDP0000300669, MDP0000248462, MDP0000238223
  H2O + 2 ATP + L-Glutamine + H2CO3 <=> 2 ADP + Phosphate + L-Glutamate + 2 H+ + Carbamoylphosphate
Carbamoyl-phosphate synthase small chain (EC 6.3.5.5)
  genes: MDP0000253620, MDP0000121129, MDP0000280382, MDP0000146850
  H2O + 2 ATP + L-Glutamine + H2CO3 <=> 2 ADP + Phosphate + L-Glutamate + 2 H+ + Carbamoylphosphate
Aspartate carbamoyltransferase (EC 2.1.3.2)
  genes: MDP0000265007, MDP0000149527
  L-Aspartate + Carbamoylphosphate <=> Phosphate + H+ + N-Carbamoyl-L-aspartate
Dihydroorotase (EC 3.5.2.3)
  genes: MDP0000144714
  H2O + S-Dihydroorotate <=> H+ + N-Carbamoyl-L-aspartate
Orotidine 5'-phosphate decarboxylase (EC 4.1.1.23)
  genes: MDP0000335264, MDP0000216682, MDP0000156841, MDP0000165865, MDP0000138218, MDP0000049514
  H+ + Orotidylic acid => CO2 + UMP
Uridine nucleosidase (EC 3.2.2.3)
  genes: MDP0000342934, MDP0000132583, MDP0000232956
  H2O + Uridine => Uracil + beta-D-Ribofuranose
Uracil phosphoribosyltransferase (EC 2.4.2.9)
  genes: MDP0000286315, MDP0000180566, MDP0000181870
  PPi + UMP <=> Uracil + PRPP
Orotate phosphoribosyltransferase (EC 2.4.2.10)
  genes: MDP0000335264, MDP0000216682, MDP0000156841, MDP0000165865, MDP0000138218, MDP0000049514
  PPi + Orotidylic acid <=> PRPP + Orotate
Ribonucleotide reductase of class Ia (aerobic), alpha subunit (EC 1.17.4.1)
  genes: MDP0000014856, MDP0000260116
  H2O + dUTP + Ox-Thioredoxin <=> UTP + Red-Thioredoxin
  H2O + dCTP + Ox-Thioredoxin <=> CTP + Red-Thioredoxin
  H2O + dADP + Ox-Thioredoxin <=> ADP + Red-Thioredoxin
  H2O + dGDP + Ox-Thioredoxin <=> GDP + Red-Thioredoxin
  H2O + dCDP + Ox-Thioredoxin <=> CDP + Red-Thioredoxin
  H2O + dGTP + Ox-Thioredoxin <=> GTP + Red-Thioredoxin
  H2O + dUDP + Ox-Thioredoxin <=> UDP + Red-Thioredoxin
  H2O + dATP + Ox-Thioredoxin <=> ATP + Red-Thioredoxin
Ribonucleotide reductase of class Ia (aerobic), beta subunit (EC 1.17.4.1)
  genes: MDP0000225340, MDP0000230224, MDP0000268677, MDP0000235566, MDP0000939379
  H2O + dUTP + Ox-Thioredoxin <=> UTP + Red-Thioredoxin
  H2O + dCTP + Ox-Thioredoxin <=> CTP + Red-Thioredoxin
  H2O + dADP + Ox-Thioredoxin <=> ADP + Red-Thioredoxin
  H2O + dGDP + Ox-Thioredoxin <=> GDP + Red-Thioredoxin
  H2O + dCDP + Ox-Thioredoxin <=> CDP + Red-Thioredoxin
  H2O + dGTP + Ox-Thioredoxin <=> GTP + Red-Thioredoxin
  H2O + dUDP + Ox-Thioredoxin <=> UDP + Red-Thioredoxin
  H2O + dATP + Ox-Thioredoxin <=> ATP + Red-Thioredoxin
Deoxycytidine monophosphate deaminase (EC 3.5.4.12)
  genes: MDP0000143442, MDP0000146602
  H2O + H+ + dCMP => NH3 + dUMP
Thymidylate synthase (EC 2.1.1.45)
  genes: MDP0000900653
  5-10-Methylenetetrahydrofolate + dUMP => dTMP + Dihydrofolate
Thymidylate kinase (EC 2.7.4.9)
  genes: MDP0000807008, MDP0000221625
  ATP + dTMP <=> ADP + dTDP
CTP synthase (EC 6.3.4.2)
  genes: MDP0000326288, MDP0000137919, MDP0000161665, MDP0000186874, MDP0000196640, MDP0000932017, MDP0000151940
  H2O + ATP + L-Glutamine + UTP <=> ADP + Phosphate + L-Glutamate + CTP + 2 H+
Deoxyuridine 5'-triphosphate nucleotidohydrolase (EC 3.6.1.23)
  genes: MDP0000170290, MDP0000206784
  H2O + dUTP => PPi + H+ + dUMP
Dihydroorotate dehydrogenase [quinone] (EC 1.3.5.2)
  genes: MDP0000220421, MDP0000156389
  S-Dihydroorotate + Ubiquinone-8 => Orotate + Ubiquinol-8

PlantSEED subsystem: Pyrimidine de novo biosynthesis.
Class: Energy; Nucleic acids
MetaCyc pathways covered: UMP biosynthesis I